KBase model GCF_000025665.1: Vitamin B6 metabolism
Organism: Aciduliprofundum boonei T469
3 reactions and 4 genes.
The model file names no subsystems; reactions are grouped by the subsystem or pathway that their identifiers have in BiGG, VMH, KEGG or MetaCyc, so a group may be only a fragment of its pathway.

1. D-erythrose 4-phosphate:NAD+ oxidoreductase, EC 1.2.1.72
   H2O + NAD + D-Erythrose4-phosphate → NADH + 2 H+ + 4-Phosphoerythronate  (cytosol)
   Genes: gap [ABOO_RS02175]

2. O-Phospho-4-hydroxy-L-threonine phospho-lyase (adding water), EC 4.2.3.1
   H2O + 4-(Phosphonooxy)-threonine → Phosphate + 4-Hydroxy-L-threonine  (cytosol)
   Genes: ABOO_RS03180

3. Pyridoxal 5-phosphate synthase
   L-Glutamine + Glyceraldehyde3-phosphate + D-Ribulose5-phosphate → 3 H2O + Phosphate + Pyridoxal phosphate + L-Glutamate + H+  (cytosol)
   Genes: pdxT [ABOO_RS02360] or pdxS [ABOO_RS06790]